Nitrotoluene degradation - Azospirillum thermophilum
KEGG pathway azz00633
Organism: Azospirillum thermophilum (Prokaryotes > Bacteria > Alphaproteobacteria > Azospirillum)
Derived from the reference map by orthology, which does not show that the pathway is active here.
Class: Metabolism > Xenobiotics biodegradation and metabolism

Reactions
* Trinitrotoluene => 4-Hydroxylamino-2,6-dinitrotoluene. Trinitrotoluene + 2 NADPH + 2 H+ <=> 4-Hydroxylamino-2,6-dinitrotoluene + 2 NADP+ + H2O (R08014, EC 1.-.-.-). Catalysed by N-ethylmaleimide reductase: DEW08_14935, DEW08_15095.
* 2,4-Diamino-6-nitrotoluene <=> 2,4-Diamino-6-hydroxylaminotoluene (R08034, EC 1.12.99.6). Catalysed by hydrogenase small subunit: DEW08_27460; uptake hydrogenase large subunit: DEW08_27375.
* Trinitrotoluene => 4-Hydroxylamino-2,6-dinitrotoluene. Trinitrotoluene + 2 NADH + 2 H+ <=> 4-Hydroxylamino-2,6-dinitrotoluene + 2 NAD+ + H2O (R08017, EC 1.-.-.-). Catalysed by N-ethylmaleimide reductase: DEW08_14935, DEW08_15095.
* Trinitrotoluene => 2-Hydroxylamino-4,6-dinitrotoluene. Trinitrotoluene + 2 NADH + 2 H+ <=> 2-Hydroxylamino-4,6-dinitrotoluene + 2 NAD+ + H2O (R08042, EC 1.-.-.-). Catalysed by N-ethylmaleimide reductase: DEW08_14935, DEW08_15095.
